IMP biosynthesis via salvage pathway in Chloropsis cyanopogon

Class: Purine metabolism. Proteins placed by automatic annotation (unreviewed entries).

Sub-pathway: IMP from hypoxanthine
Step 1 of 1: hypoxanthine phosphoribosyltransferase (EC 2.4.2.8). Genes: Prtfdc1 (CHLCYA_R12952, A0A852BEB0)
  IMP + diphosphate = hypoxanthine + 5-phospho-alpha-D-ribose 1-diphosphate [RHEA:17973]
Step 1 of 1: hypoxanthine phosphoribosyltransferase (EC 2.4.2.8). Genes: Hprt1 (CHLCYA_R01502, A0A852B332)
  GMP + diphosphate = guanine + 5-phospho-alpha-D-ribose 1-diphosphate [RHEA:25424]
  IMP + diphosphate = hypoxanthine + 5-phospho-alpha-D-ribose 1-diphosphate [RHEA:17973]

Not placed at a step:
Other members. Genes: Ampd2_0 (CHLCYA_R01574, A0A852AMS4), Ampd1 (CHLCYA_R01640, A0A852BDR7), Ampd3 (CHLCYA_R04744, A0A852BKF0)
